Protein modification > phosphorylation > CAMK protein kinase superfamily > protein kinase (CRK)
Helianthus annuus, MapMan bin assignment (PLAZA 5.0)

Identifier: 18.4.5.5
Parent bin: Protein modification > phosphorylation > CAMK protein kinase superfamily

Genes assigned to this bin (11):
HanXRQChr01g0008091, HanXRQChr04g0120131, HanXRQChr04g0128311, HanXRQChr05g0139291, HanXRQChr06g0170951, HanXRQChr08g0225701, HanXRQChr12g0379311, HanXRQChr13g0388161, HanXRQChr14g0430671, HanXRQChr14g0448281, HanXRQChr15g0490421
